A KEGG organism pathway
Organism: Xanthomonas hydrangeae (Prokaryotes > Bacteria > other Gammaproteobacteria > Xanthomonas)
Derived from the reference map by orthology, which does not show that the pathway is active here.

[Reactions]
Chloroacetaldehyde => Chloroacetic acid. Chloroacetaldehyde + NAD+ + H2O <=> Chloroacetic acid + NADH + H+ (R05286, EC 1.2.1.3). Catalysed by aldehyde dehydrogenase (NAD+): geoB (LMG31886_34610).
trans-3-Chloro-2-propene-1-ol => trans-3-Chloroallyl aldehyde. trans-3-Chloro-2-propene-1-ol + NAD+ <=> trans-3-Chloroallyl aldehyde + NADH + H+ (R05233, EC 1.1.1.1). Catalysed by S-(hydroxymethyl)glutathione dehydrogenase / alcohol dehydrogenase: frmA_1 (LMG31886_07680), frmA_2 (LMG31886_08560).
trans-3-Chloroallyl aldehyde => trans-3-Chloroacrylic acid. trans-3-Chloroallyl aldehyde + H2O <=> trans-3-Chloroacrylic acid + 2 H+ (R05237, EC 1.2.1.3). Catalysed by aldehyde dehydrogenase (NAD+): geoB.
cis-3-Chloro-2-propene-1-ol => cis-3-Chloroallyl aldehyde. cis-3-Chloro-2-propene-1-ol + NAD+ <=> cis-3-Chloroallyl aldehyde + NADH + H+ (R05234, EC 1.1.1.1). Catalysed by S-(hydroxymethyl)glutathione dehydrogenase / alcohol dehydrogenase: frmA_1, frmA_2.
cis-3-Chloroallyl aldehyde => cis-3-Chloroacrylic acid. cis-3-Chloroallyl aldehyde + H2O <=> cis-3-Chloroacrylic acid + 2 H+ (R05238, EC 1.2.1.3). Catalysed by aldehyde dehydrogenase (NAD+): geoB.

Name of this pathway: Chloroalkane and chloroalkene degradation - Xanthomonas hydrangeae
KEGG pathway xhd00625
Class: Metabolism > Xenobiotics biodegradation and metabolism
